A KEGG organism pathway
Organism: Parvimonas parva (Prokaryotes > Bacteria > other Bacillota > Parvimonas)
Projected from a reference pathway through KEGG orthologs, so not all of it need apply to this organism.
Only part of this genome's gene assignments is listed here.

Interactions and regulation (reference wiring, genes placed by orthology):
* Key: -> activation, -| inhibition, => induced expression, =| repressed expression, --- binding, -+- dissociation, ..> indirect effect, -/- lost interaction, ... state change.
* beta-Lactam antibiotics -| GAI15033_08030 [mrdA]

Genes:
* GAI15033_08030: hypothetical protein [K05515; EC 3.4.16.4]

The pathway described above: beta-Lactam resistance - Parvimonas parva
KEGG pathway ppag01501
Class: Human Diseases > Drug resistance: antimicrobial
